D-ribose degradation in Micromonospora pattaloongensis

Class: Carbohydrate metabolism. Proteins placed by automatic annotation (unreviewed entries).

Sub-pathway: D-ribose 5-phosphate from beta-D-ribopyranose
Step 2 of 2: ribokinase (EC 2.7.1.15). Genes: rbsK (SAMN05444365_10115, A0A1H3FHP6)
  D-ribose + ATP = D-ribose 5-phosphate + ADP + H(+) [RHEA:13697]
